# Amino acid metabolism > pyruvate group amino acid biosynthesis > pyruvate-derived amino acids > leucine biosynthesis > 2-isopropylmalate synthase activity

Organism: Solanum tuberosum
Source: MapMan bin assignment (Mercator4 v7, UniTato)

4 > 3 > 2 > 5 > 1 > 1 (2):
Soltu.DM.06G014290 Soltu.DM.08G005650

Amino acid metabolism > pyruvate group amino acid biosynthesis > pyruvate-derived amino acids > leucine biosynthesis > 2-isopropylmalate synthase activity > substrate adaptor of SCF E3 ubiquitin ligase (1):
Soltu.DM.01G043180

Identifier: 4.3.2.5.1
Parent bin: Amino acid metabolism > pyruvate group amino acid biosynthesis > pyruvate-derived amino acids > leucine biosynthesis
Child terms with annotated genes: 4 > 3 > 2 > 5 > 1 > 1 (2); Amino acid metabolism > pyruvate group amino acid biosynthesis > pyruvate-derived amino acids > leucine biosynthesis > 2-isopropylmalate synthase activity > substrate adaptor of SCF E3 ubiquitin ligase (1)
